Vagococcus lutrae AT33
======================

Carbohydrate-active enzymes of this genome, by CAZy family (locus or protein name [GenBank protein]).
Taxonomy ID: 81947
Lineage: cellular organisms; Bacteria; Bacillati; Bacillota; Bacilli; Lactobacillales; Enterococcaceae; Vagococcus
Glycoside Hydrolases (GH) in 33 proteins; GlycosylTransferases (GT) in 17 proteins; Polysaccharide Lyases (PL) in 2 proteins; Carbohydrate Esterases (CE) in 4 proteins; Carbohydrate-Binding Modules (CBM) in 4 proteins

GH1
  M2909_08725 [UQF23194.1]
  M2909_01195 [UQF23662.1]
  M2909_09675 [UQF23370.1]
  M2909_07320 [UQF22942.1]
  M2909_06105 [UQF22719.1]
  M2909_04825 [UQF24314.1]
GH2
  M2909_04850 [UQF24319.1]
GH4
  M2909_02335 [UQF23862.1]
  M2909_09410 [UQF23318.1]
GH13
  M2909_07275 (TreC) [UQF22933.1]
  M2909_00505 [UQF23534.1]
  M2909_00510 [UQF23535.1]
GH18
  M2909_07080 [UQF22894.1]
GH20
  M2909_04805 [UQF24310.1]
  M2909_08745 [UQF23198.1]
GH23
  M2909_02565 [UQF23908.1]
  M2909_00190 [UQF23476.1]
GH29
  M2909_04800 [UQF24309.1]
GH32
  M2909_06350 [UQF22765.1]
GH35
  M2909_02715 [UQF23938.1]
GH36
  M2909_03555 [UQF24097.1]
GH38
  M2909_06400 [UQF22774.1]
GH65
  M2909_00585 [UQF23549.1]
GH73
  M2909_01600 [UQF23734.1]
  M2909_07770 (fragment) [UQF24438.1]
GH73+CBM50+CBM50+CBM50+CBM50+CBM50+CBM50+CBM50+CBM50
  M2909_08115 [UQF23079.1]
GH84
  M2909_04845 [UQF24318.1]
GH88
  M2909_05475 [UQF22608.1]
GH92
  M2909_06415 [UQF22777.1]
GH125
  M2909_06405 [UQF22775.1]
GH151
  M2909_07235 [UQF22925.1]
GH170
  M2909_05965 [UQF22691.1]
  M2909_00110 [UQF23462.1]
GT2
  M2909_06225 [UQF22740.1]
GT4
  M2909_02770 [UQF23948.1]
  M2909_03360 [UQF24059.1]
  M2909_03290 [UQF24045.1]
  M2909_02775 [UQF23949.1]
  M2909_03350 [UQF24057.1]
  M2909_03265 [UQF24040.1]
  M2909_03270 [UQF24041.1]
GT8
  M2909_06110 [UQF24420.1]
  M2909_03255 [UQF24038.1]
GT26
  M2909_03380 [UQF24063.1]
GT28
  M2909_07915 (MurG) [UQF23039.1]
GT51
  M2909_00205 [UQF23479.1]
  M2909_02395 [UQF23874.1]
  M2909_00655 [UQF23562.1]
GT119
  M2909_02505 [UQF23896.1]
  M2909_00985 [UQF24372.1]
PL12
  M2909_05455 [UQF22604.1]
CE4
  M2909_07335 [UQF22945.1]
CE7
  M2909_08795 [UQF23208.1]
CE9
  M2909_06970 (NagA) [UQF22876.1]
  M2909_08550 (NagA) [UQF23162.1]
CBM50
  M2909_09865 [UQF23407.1]
  M2909_08840 [UQF23217.1]
CBM70+PL8
  M2909_05445 [UQF22602.1]